Formaldehyde assimilation via RuMP pathway in Thermococcus eurythermalis

Class: One-carbon metabolism. Proteins placed by automatic annotation (unreviewed entries).

Sub-pathway: D-fructose 6-phosphate from D-ribulose 5-phosphate and formaldehyde
Step 1 of 2: 3-hexulose-6-phosphate synthase (EC 4.1.2.43). Genes: TEU_06790 (A0A097QU95)
  D-ribulose 5-phosphate + formaldehyde = D-arabino-hex-3-ulose 6-phosphate [RHEA:25201]
